MapMan bin: RNA biosynthesis > RNA polymerase II-dependent transcription > transcription co-activation > SAGA complex > HAT histone acetyltransferase module
Species: Citrus clementina
Database: MapMan bin assignment (PLAZA 5.0)
Identifier: 15.3.4.3.1
Parent bin: RNA biosynthesis > RNA polymerase II-dependent transcription > transcription co-activation > SAGA complex
Child terms with annotated genes: RNA biosynthesis > RNA polymerase II-dependent transcription > transcription co-activation > SAGA complex > HAT histone acetyltransferase module > component GCN5/ADA4 (1); RNA biosynthesis > RNA polymerase II-dependent transcription > transcription co-activation > SAGA complex > HAT histone acetyltransferase module > component ADA2 (2); RNA biosynthesis > RNA polymerase II-dependent transcription > transcription co-activation > SAGA complex > HAT histone acetyltransferase module > component ADA3 (3); RNA biosynthesis > RNA polymerase II-dependent transcription > transcription co-activation > SAGA complex > HAT histone acetyltransferase module > component SGF29 (1)

RNA biosynthesis > RNA polymerase II-dependent transcription > transcription co-activation > SAGA complex > HAT histone acetyltransferase module > component GCN5/ADA4 (1):
- LOC18049373 (histone acetyltransferase GCN5)

RNA biosynthesis > RNA polymerase II-dependent transcription > transcription co-activation > SAGA complex > HAT histone acetyltransferase module > component ADA2 (2):
LOC18050626, LOC18052046

RNA biosynthesis > RNA polymerase II-dependent transcription > transcription co-activation > SAGA complex > HAT histone acetyltransferase module > component ADA3 (3):
LOC18034344, LOC18051308, LOC18056079

RNA biosynthesis > RNA polymerase II-dependent transcription > transcription co-activation > SAGA complex > HAT histone acetyltransferase module > component SGF29 (1):
- LOC18051206 (SAGA-associated factor 29)
